Aminoacyl-tRNA biosynthesis - Rhodococcus ruber
KEGG pathway rrz00970
Organism: Rhodococcus ruber (Prokaryotes > Bacteria > Actinomycetota > Rhodococcus)
Derived from the reference map by orthology, which does not show that the pathway is active here.
Class: Genetic Information Processing > Translation

## Reactions
L-Tyrosine => L-Tyrosyl-tRNA(Tyr). ATP + L-Tyrosine + tRNA(Tyr) <=> AMP + Diphosphate + L-Tyrosyl-tRNA(Tyr) (R02918, EC 6.1.1.1). Catalysed by tyrosyl-tRNA synthetase: CS378_03975.
L-Alanine => L-Alanyl-tRNA. ATP + L-Alanine + tRNA(Ala) <=> AMP + Diphosphate + L-Alanyl-tRNA (R03038, EC 6.1.1.7). Catalysed by alanyl-tRNA synthetase: CS378_02590.
L-Arginine => L-Arginyl-tRNA(Arg). ATP + L-Arginine + tRNA(Arg) <=> AMP + Diphosphate + L-Arginyl-tRNA(Arg) (R03646, EC 6.1.1.19). Catalysed by arginyl-tRNA synthetase: CS378_25100.
L-Asparaginyl-tRNA(Asn) => L-Aspartyl-tRNA(Asn). L-Asparaginyl-tRNA(Asn) + L-Glutamate + Orthophosphate + ADP <=> L-Aspartyl-tRNA(Asn) + L-Glutamine + ATP + H2O (R04212, EC 6.3.5.6). Catalysed by aspartyl-tRNA(Asn)/glutamyl-tRNA(Gln) amidotransferase subunit A: CS378_06015, CS378_07770, CS378_17955, CS378_24490; aspartyl-tRNA(Asn)/glutamyl-tRNA(Gln) amidotransferase subunit B: CS378_05985; aspartyl-tRNA(Asn)/glutamyl-tRNA(Gln) amidotransferase subunit C: CS378_06020.
L-Cysteine => L-Cysteinyl-tRNA(Cys). ATP + L-Cysteine + tRNA(Cys) <=> AMP + Diphosphate + L-Cysteinyl-tRNA(Cys) (R03650, EC 6.1.1.16). Catalysed by cysteinyl-tRNA synthetase: CS378_19220.
Glutaminyl-tRNA => L-Glutamyl-tRNA(Gln). Glutaminyl-tRNA + L-Glutamate + Orthophosphate + ADP <=> L-Glutamyl-tRNA(Gln) + L-Glutamine + ATP + H2O (R03905, EC 6.3.5.7). Catalysed by aspartyl-tRNA(Asn)/glutamyl-tRNA(Gln) amidotransferase subunit A: CS378_06015, CS378_07770, CS378_17955, CS378_24490; aspartyl-tRNA(Asn)/glutamyl-tRNA(Gln) amidotransferase subunit B: CS378_05985; aspartyl-tRNA(Asn)/glutamyl-tRNA(Gln) amidotransferase subunit C: CS378_06020.
Glycine => Glycyl-tRNA(Gly). ATP + Glycine + tRNA(Gly) <=> AMP + Diphosphate + Glycyl-tRNA(Gly) (R03654, EC 6.1.1.14). Catalysed by glycyl-tRNA synthetase: CS378_05605.
L-Histidine => L-Histidyl-tRNA(His). ATP + L-Histidine + tRNA(His) <=> AMP + Diphosphate + L-Histidyl-tRNA(His) (R03655, EC 6.1.1.21). Catalysed by histidyl-tRNA synthetase: CS378_02305.
L-Isoleucine => L-Isoleucyl-tRNA(Ile). ATP + L-Isoleucine + tRNA(Ile) <=> AMP + Diphosphate + L-Isoleucyl-tRNA(Ile) (R03656, EC 6.1.1.5). Catalysed by isoleucyl-tRNA synthetase: CS378_04940.
L-Leucine => L-Leucyl-tRNA. ATP + L-Leucine + tRNA(Leu) <=> AMP + Diphosphate + L-Leucyl-tRNA (R03657, EC 6.1.1.4). Catalysed by leucyl-tRNA synthetase: CS378_15875.
L-Lysine => L-Lysyl-tRNA. ATP + L-Lysine + tRNA(Lys) <=> AMP + Diphosphate + L-Lysyl-tRNA (R03658, EC 6.1.1.6). Catalysed by lysyl-tRNA synthetase, class II: CS378_16365, lysS (CS378_19095).
L-Methionine => L-Methionyl-tRNA. ATP + L-Methionine + tRNA(Met) <=> AMP + Diphosphate + L-Methionyl-tRNA (R03659, EC 6.1.1.10). Catalysed by methionyl-tRNA synthetase: CS378_22230.
L-Methionyl-tRNA + 10-Formyltetrahydrofolate <=> Tetrahydrofolate + N-Formylmethionyl-tRNA (R03940, EC 2.1.2.9). Catalysed by methionyl-tRNA formyltransferase: CS378_02895.
L-Phenylalanine => L-Phenylalanyl-tRNA(Phe). ATP + L-Phenylalanine + tRNA(Phe) <=> AMP + Diphosphate + L-Phenylalanyl-tRNA(Phe) (R03660, EC 6.1.1.20). Catalysed by phenylalanyl-tRNA synthetase alpha chain: CS378_04045; phenylalanyl-tRNA synthetase beta chain: CS378_04040.
L-Proline => L-Prolyl-tRNA(Pro). ATP + L-Proline + tRNA(Pro) <=> AMP + Diphosphate + L-Prolyl-tRNA(Pro) (R03661, EC 6.1.1.15). Catalysed by prolyl-tRNA synthetase: CS378_01375.
L-Serine => L-Seryl-tRNA(Ser). ATP + L-Serine + tRNA(Ser) <=> AMP + Diphosphate + L-Seryl-tRNA(Ser) (R03662, EC 6.1.1.11). Catalysed by seryl-tRNA synthetase: CS378_17560.
L-Threonine => L-Threonyl-tRNA(Thr). ATP + L-Threonine + tRNA(Thr) <=> AMP + Diphosphate + L-Threonyl-tRNA(Thr) (R03663, EC 6.1.1.3). Catalysed by threonyl-tRNA synthetase: CS378_02190, thrS (CS378_02770).
L-Tryptophan => L-Tryptophanyl-tRNA(Trp). ATP + L-Tryptophan + tRNA(Trp) <=> AMP + Diphosphate + L-Tryptophanyl-tRNA(Trp) (R03664, EC 6.1.1.2). Catalysed by tryptophanyl-tRNA synthetase: trpS (CS378_07225).
L-Valine => L-Valyl-tRNA(Val). ATP + L-Valine + tRNA(Val) <=> AMP + Diphosphate + L-Valyl-tRNA(Val) (R03665, EC 6.1.1.9). Catalysed by valyl-tRNA synthetase: CS378_00850.
L-Aspartate => L-Aspartyl-tRNA(Asp). tRNA(Asp) + L-Aspartate + ATP <=> L-Aspartyl-tRNA(Asp) + Diphosphate + AMP (R05577, EC 6.1.1.12). Catalysed by aspartyl-tRNA synthetase: CS378_02555.
L-Glutamate => L-Glutamyl-tRNA(Glu). tRNA(Glu) + L-Glutamate + ATP <=> L-Glutamyl-tRNA(Glu) + Diphosphate + AMP (R05578, EC 6.1.1.17). Catalysed by glutamyl-tRNA synthetase: CS378_18105.
L-Serine => L-Seryl-tRNA(Sec). ATP + L-Serine + tRNA(Sec) <=> AMP + Diphosphate + L-Seryl-tRNA(Sec) (R08218, EC 6.1.1.11). Catalysed by seryl-tRNA synthetase: CS378_17560.

## Other genes on the map
CS378_06310: tRNA-Ala [K14218]
CS378_06315: tRNA-Ala [K14218]
CS378_16155: tRNA-Ala [K14218]
CS378_22135: tRNA-Ala [K14218]
CS378_00490: tRNA-Arg [K14219]
CS378_17895: tRNA-Arg [K14219]
CS378_21725: tRNA-Arg [K14219]
CS378_25080: tRNA-Arg [K14219]
CS378_05575: tRNA-Asn [K14220]
CS378_20875: tRNA-Asp [K14221]
CS378_02170: tRNA-Cys [K14222]
CS378_05905: tRNA-Gln [K14223]
CS378_22420: tRNA-Gln [K14223]
CS378_05900: tRNA-Glu [K14224]
CS378_20870: tRNA-Glu [K14224]
CS378_00680: tRNA-Gly [K14225]
CS378_02160: tRNA-Gly [K14225]
CS378_02175: tRNA-Gly [K14225]
CS378_11075: tRNA-Gly [K14225]
CS378_00245: tRNA-His [K14226]
CS378_16150: tRNA-Ile [K14227]
CS378_00165: tRNA-Leu [K14228]
CS378_03270: tRNA-Leu [K14228]
CS378_04365: tRNA-Leu [K14228]
CS378_16285: tRNA-Leu [K14228]
CS378_22615: tRNA-Leu [K14228]
CS378_00230: tRNA-Lys [K14229]
CS378_20860: tRNA-Lys [K14229]
CS378_05570: tRNA-Met [K14230]
CS378_06415: tRNA-Met [K14230]
CS378_08465: tRNA-Met [K14230]
CS378_13775: tRNA-Met [K14230]
CS378_00685: tRNA-Pro [K14232]
CS378_03875: tRNA-Pro [K14232]
CS378_18740: tRNA-Pro [K14232]
CS378_17860: tRNA-Ser [K14233]
CS378_17890: tRNA-Ser [K14233]
CS378_17975: tRNA-Ser [K14233]
CS378_18170: tRNA-Ser [K14233]
CS378_08470: tRNA-Thr [K14234]
CS378_18925: tRNA-Thr [K14234]
CS378_20110: tRNA-Thr [K14234]
CS378_08445: tRNA-Trp [K14235]
CS378_08475: tRNA-Tyr [K14236]
CS378_02165: tRNA-Val [K14237]
CS378_02180: tRNA-Val [K14237]
CS378_05480: tRNA-Val [K14237]
CS378_18250: amidase [K01426; EC 3.5.1.4]
